Organism: Kitasatospora gansuensis. Proteins placed by automatic annotation (unreviewed entries).

Sub-pathway: FMN from riboflavin (ATP route)
Step 1 of 1: riboflavin kinase (EC 2.7.1.26); FAD synthase (EC 2.7.7.2). Genes: F4556_002151 (A0A7W7SBY7)
  riboflavin + ATP = FMN + ADP + H(+) [RHEA:14357]
  FMN + ATP + H(+) = FAD + diphosphate [RHEA:17237]

Pathway: FMN biosynthesis (cofactor biosynthesis) in Kitasatospora gansuensis.
